EMBL GEMs Mycobacterium doricum DSM 44339, a genome-scale metabolic model of Mycobacterium doricum DSM 44339: subsystems with one or two reactions
The model file names no subsystems; reactions are grouped by the subsystem or pathway that their identifiers have in BiGG, VMH, KEGG or MetaCyc, so a group may be only a fragment of its pathway.

1. 3-oxoadipyl-CoA thiolase, EC 2.3.1.174
   CoA + 3-Oxoadipyl-CoA → Acetyl-CoA + Succinyl-CoA  (cytosol)
   Genes: WP_085189079.1 or WP_085192763.1
Subsystem: Benzoate degradation

1. Phosphoacetylglucosamine mutase, EC 5.4.2.3
   N-Acetyl-D-glucosamine 6-phosphate ⇌ N-Acetyl-D-glucosamine 1-phosphate  (cytosol)
   Genes: WP_085192342.1
Subsystem: Aminosugars metabolism

1. Acetyl-CoA synthase (propionate), EC 6.2.1.17
   ATP + CoA + Propionate (n-C3:0) → AMP + Propanoyl-CoA + Diphosphate  (cytosol)
   Genes: WP_085188289.1 or WP_085188594.1 or WP_085192241.1
2. Propionyl-CoA carboxylase, EC 6.4.1.3
   ATP + Bicarbonate + Propanoyl-CoA → ADP + H+ + (S)-Methylmalonyl-CoA + Phosphate  (cytosol)
   Genes: (WP_085187456.1 and WP_085188064.1) or (WP_085187459.1 and WP_085191377.1) or (WP_085188064.1 and WP_085188066.1) or (WP_085188066.1 and WP_085190190.1) or (WP_085188757.1 and WP_085190300.1)
Subsystem: Propanoate metabolism

1. Adenosine kinase
   Adenosine + GTP → AMP + GDP + H+  (cytosol)
   Genes: WP_085191254.1
2. Adenosine kinase
   Adenosine + DGTP → AMP + DGDP + H+  (cytosol)
   Genes: WP_085191254.1
Subsystem: Purine synthesis

1. Acetamide transport, extracellular
   Acetamide [extracellular space] ⇌ Acetamide [cytosol]
Subsystem: Transport of unknown mechanism

1. 4 amino 5 hydroxymethyl 2 methylpyrimidine synthetase
   5-amino-1-(5-phospho-D-ribosyl)imidazole + 2 H+ → 4-Amino-5-hydroxymethyl-2-methylpyrimidine + Glycolaldehyde + Phosphate  (cytosol)
   Genes: WP_099050180.1
2. Thiaminase, EC 3.5.99.2
   H2O + Thiamin → 4-Amino-5-hydroxymethyl-2-methylpyrimidine + 4-Methyl-5-(2-hydroxyethyl)-thiazole + H+  (cytosol)
   Genes: WP_085189349.1
Subsystem: Thiamine metabolism

1. AICART2, EC 6.3.4.23
   5-Amino-1-(5-Phospho-D-ribosyl)imidazole-4-carboxamide + ATP + Formate → ADP + 5-Formamido-1-(5-phospho-D-ribosyl)imidazole-4-carboxamide + Phosphate  (cytosol)
2. Nucleoside diphosphate kinase  ATPIDP, EC 2.7.4.6
   ATP + IDP → ADP + ITP  (cytosol)
   Genes: WP_085189800.1
Subsystem: Purine metabolism

1. Phosphoribosylaminoimidazole carboxylase, EC 4.1.1.21
   5-amino-1-(5-phospho-D-ribosyl)imidazole + CO2 ⇌ 5-amino-1-(5-phospho-D-ribosyl)imidazole-4-carboxylate + H+  (cytosol)
   Genes: (WP_085190140.1 and WP_099050202.1) or (WP_099050202.1 and WP_099050203.1)
Subsystem: IMP Biosynthesis

1. L-alanine dehydrogenase, EC 1.4.1.1
   L-Alanine + H2O + NAD+ → H+ + NADH + Ammonium + Pyruvate  (cytosol)
   Genes: WP_085191182.1 or WP_085192127.1
2. Ornithine transacetylase, EC 2.3.1.35
   N2-Acetyl-L-ornithine + L-Glutamate ⇌ N-Acetyl-L-glutamate + Ornithine  (cytosol)
   Genes: WP_085187078.1 or WP_099050257.1
Subsystem: Amino Acid Metabolism

1. S-adenosylmethione:2-demthylmenaquinone methyltransferase (menaquinone 8)
   2-Demethylmenaquinone 8 + S-Adenosyl-L-methionine + H+ → S-Adenosyl-L-homocysteine + Menaquinol 8  (cytosol)
   Genes: WP_085192214.1
Subsystem: Ubiquinone Biosynthesis

1. Amylose hydrolysis by alpha-1,4-amylase
   199 H2O + Amylose (n=300 repeat units, alpha-1,4-glc) → 100 D-Glucose + 100 Maltose  (extracellular space)
   Genes: WP_085187487.1
Subsystem: Starch metabolism

1. Betaine-aldehyde dehydrogenase, EC 1.2.1.8
   Betaine aldehyde + H2O + NAD+ → Glycine betaine + 2 H+ + NADH  (cytosol)
   Genes: WP_085187316.1
2. Glycine-cleavage complex, EC 1.4.4.2
   Glycine + H+ + Lipoylprotein → CO2 + S Aminomethyldihydrolipoylprotein  (cytosol)
   Genes: WP_085192858.1
Subsystem: Glycine, serine and threonine metabolism

1. Benzoylsuccinyl-CoA thiolase
   CoA + 4 H+ + O-Succinylbenzoyl-CoA ⇌ Succinyl-CoA + Benzoyl-CoA  (cytosol)
2. Succinyl:benzoate CoA transferase
   4 H+ + Succinyl-CoA + Benzoate ⇌ Succinate + Benzoyl-CoA  (cytosol)
Subsystem: Aromatic Compound degradation

1. CHOLINE-SULFATASE-RXN, EC 3.1.6.6
   H2O + Choline sulfate → Choline + H+ + Sulfate  (cytosol)
   Genes: WP_085192281.1
Subsystem: Alternate Carbon and Nitrogen source, Amines and Polyamines Metabolism

1. DCTP deaminase, EC 3.5.4.13
   CTP + H+ + H2O → Ammonium + UTP  (cytosol)
   Genes: WP_085189651.1
Subsystem: Pyrimidine metabolism

1. Dihydroneopterin aldolase
   Dihydroneopterin → Glycolaldehyde + 2 Amino 4 hydroxy 6 hydroxymethyl 7 8 dihydropteridine  (cytosol)
Subsystem: Folate biosynthesis

1. DHORD3, EC 1.3.3.1
   (S)-Dihydroorotate + Menaquinone 6 ⇌ Orotate + Menaquinol 6  (cytosol)
   Genes: WP_085187588.1
Subsystem: UTP/CTP de novo Synthesis

1. GTP cyclohydrolase II
   GTP + 3 H2O → Formate + 2 H+ + Diphosphate + 2 5 Diamino 6 hydroxy 4 5 phosphoribosylamino pyrimidine  (cytosol)
   Genes: WP_085187059.1 or WP_085191477.1
2. Diaminohydroxyphosphoribosylaminopyrimidine deaminase
   H+ + H2O + 2 5 Diamino 6 hydroxy 4 5 phosphoribosylamino pyrimidine → 5-Amino-6-(5'-phosphoribosylamino)uracil + Ammonium  (cytosol)
   Genes: WP_085191469.1
Subsystem: Riboflavin metabolism

1. Ferredoxin---NADP+ reductase, EC 1.18.1.2
   H+ + NADP+ + 2 Reduced ferredoxin ⇌ NADPH + 2 Oxidized ferredoxin  (cytosol)
2. Mehler reaction, EC 1.6.3.2
   H+ + NADPH + 0.5 O2 → H2O + NADP+  (cytosol)
   Genes: WP_085189960.1
Subsystem: Photosynthesis

1. FRDO, EC 1.18.1.2
   NADP+ + Reduced ferredoxin ⇌ H+ + NADPH + Oxidized ferredoxin  (cytosol)
   Genes: WP_085189780.1 and WP_085189782.1
2. LDH D1
   D-Lactate + Menaquinone 6 → Pyruvate + Menaquinol 6  (cytosol)
   Genes: WP_085192039.1
Subsystem: Respiratory chain

1. Glycine cleavage complex, EC 2.1.2.10
   5,6,7,8-Tetrahydrofolate + S Aminomethyldihydrolipoylprotein → 5,10-Methylenetetrahydrofolate + Ammonium + Dihydrolipolprotein  (cytosol)
   Genes: WP_085191265.1
Subsystem: One carbon pool by folate

1. Beta-glucuronidase (tryptophanyl)
   H2O + Tryptophanyl-beta-D-glucuronide → D-Glucuronate + H+ + L-Tryptophan  (cytosol)
2. Glucuronosyltransferase (tryptophanyl)
   L-Tryptophan + UDP-D-glucuronate ⇌ UDP + Tryptophanyl-beta-D-glucuronide  (cytosol)
Subsystem: Galactose metabolism

1. Glycolate oxidase, EC 1.1.3.15
   Glycolate + O2 → Glyoxylate + Hydrogen peroxide  (cytosol)
   Genes: WP_085189198.1 or WP_085192039.1
2. Glyoxylate dehydrogenase, EC 1.2.3.5
   Glyoxylate + H2O + O2 → H+ + Hydrogen peroxide + Oxalate  (cytosol)
   Genes: WP_085188886.1
Subsystem: Glyoxylate and dicarboxylate metabolism

1. Glycerate kinase, EC 2.7.1.31
   ATP + (R)-Glycerate → 3-Phospho-D-glycerate + ADP + H+  (cytosol)
   Genes: WP_085191123.1
2. OXACOAL, EC 6.2.1.8
   ATP + CoA + Oxalate → AMP + Oxalyl-CoA + Diphosphate  (cytosol)
Subsystem: Glyoxylate Metabolism

1. Glycogen hydrolysis by samylases
   1124 H2O + Glycogen (n=1500 repeat units) (glc alpha 1,4/6 glc) → 750 D-Glucose + 375 Maltose  (extracellular space)
   Genes: WP_085187487.1
Subsystem: Glycogen Metabolism

1. Glyoxalase I; Ni-dependent, EC 4.4.1.5
   (R)-S-Lactoylglutathione ⇌ Reduced glutathione + Methylglyoxal  (cytosol)
Subsystem: Calvin cycle/Pentose phosphate pathway

1. Glutathione peridoxase, EC 1.11.1.9
   2 Reduced glutathione + Hydrogen peroxide → Oxidized glutathione + 2 H2O  (cytosol)
   Genes: WP_085188468.1
2. Glutathione hydralase (periplasmic), EC 3.4.19, 3.4.19.13
   Reduced glutathione + H2O → Cys-Gly + L-Glutamate  (cytosol)
Subsystem: Glutathione metabolism

1. HCO3 equilibration reaction, EC 4.2.1.1
   CO2 + H2O ⇌ H+ + Bicarbonate  (cytosol)
   Genes: WP_085188395.1 (can also be spontaneous)
Subsystem: Butanoate metabolism

1. Hydrogenase (menaquinone8: 2 protons)
   2 H+ [cytosol] + H2 [cytosol] + Menaquinone 8 [cytosol] → Menaquinol 8 [cytosol] + 2 H+ [extracellular space]
   Genes: WP_085190969.1 and WP_085191173.1
2. NADH dehydrogenase
   3 H+ [cytosol] + NADH [cytosol] + Ubiquinone [cytosol] → NAD+ [cytosol] + 2 H+ [extracellular space] + Ubiquinol [cytosol]
   Genes: WP_085190290.1
Subsystem: Energy Metabolism

1. Inositol 2-dehydrogenase, EC 1.1.1.18
   Myo-Inositol + NAD+ → H+ + NADH + 2-Inosose  (cytosol)
   Genes: WP_085191961.1
Subsystem: Central Metabolism

1. Potassium transport out via proton antiport
   Potassium [cytosol] + H+ [extracellular space] → H+ [cytosol] + Potassium [extracellular space]
   Genes: WP_085189592.1 or WP_085189598.1 or WP_085189600.1 or WP_085189602.1 or WP_085192844.1
2. Nitrite transport, extracellular
   Nitrite [cytosol] → Nitrite [extracellular space]
   Genes: WP_085192722.1
Subsystem: Channel-type facilitator

1. Alpha glucosidase, EC 3.2.1.20
   H2O + Maltose → 2 D-Glucose  (cytosol)
   Genes: WP_085189738.1
2. Maltose phosphorylase, EC 2.4.1.8
   Maltose + Phosphate → D-Glucose + Beta D Glucose 1 phosphate  (cytosol)
   Genes: WP_085192324.1
Subsystem: Starch and sucrose metabolism

1. Mannose 1 phosphate guanylyltransferase, EC 2.7.7.13
   GTP + H+ + D-Mannose 1-phosphate → GDP-D-mannose + Diphosphate  (cytosol)
   Genes: WP_085190160.1
2. D sorbitol dehydrogenase  D fructose producing, EC 1.1.1.15
   NAD+ + D-Sorbitol → D-Fructose + H+ + NADH  (cytosol)
   Genes: WP_085189950.1
Subsystem: Fructose and mannose metabolism

1. Myo Inositol 1 phosphate synthase, EC 5.5.1.4
   D-Glucose 6-phosphate → 1D-myo-Inositol 1-phosphate  (cytosol)
   Genes: WP_085192489.1
Subsystem: Inositol phosphate metabolism

1. Methylmalonate-semialdehyde dehydrogenase (propanol), EC 1.2.1.87
   CoA + NAD+ + Propanal ⇌ H+ + NADH + Propanoyl-CoA  (cytosol)
   Genes: WP_085192384.1
Subsystem: 1 2 Propanediol Catabolism

1. Methylmalonate-semialdehyde dehydrogenase (malonic semialdehyde), EC 1.2.1.27
   CoA + Malonate semialdehyde + NAD+ → Acetyl-CoA + CO2 + NADH  (cytosol)
   Genes: WP_085192384.1
Subsystem: Inositol Metabolism

1. MOTS
   Maltoheptaose → Maltooligosyltrehalose  (cytosol)
   Genes: WP_099050114.1
2. MOTH
   H2O + Maltooligosyltrehalose → Maltopentaose + Trehalose  (cytosol)
   Genes: WP_085187946.1
Subsystem: Sugar Metabolism

1. NADH dehydrogenase  Menaquinone 7  no proton
   H+ + NADH + Menaquinone 7 → NAD+ + Menaquinol 7  (cytosol)
   Genes: WP_085192833.1
2. Nitrate reductase
   2 H+ [cytosol] + Nitrate [cytosol] + Menaquinol 7 [cytosol] → H2O [cytosol] + Nitrite [cytosol] + 2 H+ [extracellular space] + Menaquinone 7 [cytosol]
Subsystem: Membrane bioenergetics

1. Nicotinate-mononucleotide adenylyltransferase, EC 6.3.5.1
   ATP + Deamino-NAD+ + L-Glutamine + H2O → AMP + L-Glutamate + H+ + NAD+ + Diphosphate  (cytosol)
   Genes: WP_085189964.1
2. Nicotinamide ribonucleotide phosphohydrolase, EC 3.1.3.5
   H2O + NMN → Phosphate + N Ribosylnicotinamide C11H15N2O5  (cytosol)
Subsystem: NAD Metabolism

1. NAPRTase, EC 2.4.2.11
   H+ + Nicotinate + 5-Phospho-alpha-D-ribose 1-diphosphate → Nicotinate D-ribonucleotide + Diphosphate  (cytosol)
   Genes: WP_099050106.1
Subsystem: Nicotinate and nicotinamide metabolism

1. Ammomnium proton dissociation
   H+ + Ammonia ⇌ Ammonium  (cytosol)
   Genes: none (spontaneous)
Subsystem: Other

1. Nucleoside-triphosphatase (ATP), EC 3.6.4.9
   ATP + H2O → ADP + H+ + Phosphate  (cytosol)
   Genes: WP_085189463.1 or WP_085189604.1 or WP_085190095.1
2. ATP maintenance requirement, EC 3.6.1.15, 3.6.1.3, 3.6.1.5
   ATP + H2O → ADP + H+ + Phosphate  (cytosol)
   Genes: none (spontaneous)
Subsystem: Biomass and maintenance functions

1. Pyruvate dehydrogenase (lipoamide), EC 1.2.4.1
   H+ + Pyruvate + Lipoamide → CO2 + S-Acetyldihydrolipoamide  (cytosol)
   Genes: WP_085192930.1 or (WP_085187471.1 and WP_085187474.1)
2. Pyruvate dehydrogenase (dihydrolipoamide) reversible, EC 2.3.1.12
   CoA + S-Acetyldihydrolipoamide ⇌ Acetyl-CoA + Dihydrolipoamide  (cytosol)
   Genes: WP_085187477.1
Subsystem: Gluconeogenesis

1. Polyphosphate kinase
   ATP + Diphosphate → ADP + Inorganic triphosphate  (cytosol)
   Genes: WP_085188931.1 or WP_085192209.1
2. Polyphosphate kinase
   ATP + Phosphate → ADP + Diphosphate  (cytosol)
   Genes: WP_085192209.1
Subsystem: Respiration

1. 4'-Phosphopantothenate:L-cysteine ligase, EC 6.3.2.5
   D-4'-Phosphopantothenate + ATP + L-Cysteine → N-((R)-4-Phosphopantothenoyl)-L-cysteine + AMP + H+ + Diphosphate  (cytosol)
   Genes: WP_085191457.1
Subsystem: CoA Biosynthesis

1. Pyridoxine oxidase, EC 1.4.3.5
   O2 + Pyridoxine → Hydrogen peroxide + Pyridoxal  (cytosol)
   Genes: WP_085192453.1 or WP_085192599.1
Subsystem: Vitamin B6 metabolism

1. Pyridoxal oxidase, EC 1.4.3.5
   2 Hydrogen peroxide + Pyridoxamine → 2 H2O + Ammonium + 0.5 O2 + Pyridoxal  (cytosol)
   Genes: WP_085192599.1
Subsystem: Pyridoxine Metabolism

1. Sulfate adenylyltransferase, EC 2.7.7.4
   ATP + H+ + Sulfate → Adenosine 5'-phosphosulfate + Diphosphate  (cytosol)
   Genes: WP_085188613.1 and WP_099050144.1
Subsystem: Nucleotides

1. D sorbitol transport in via proton symport
   H+ [extracellular space] + D-Sorbitol [extracellular space] → H+ [cytosol] + D-Sorbitol [cytosol]
Subsystem: Secondary transporters

1. SHCHCS
   Isochorismate + Succinic semialdehyde → 2-Succinyl-6-hydroxy-2,4-cyclohexadiene-1-carboxylate + Pyruvate  (cytosol)
   Genes: WP_085192152.1
2. SHCHF2
   Fe2+ + Sirohydrochlorin 2 → 2 H+ + Siroheme  (cytosol)
   Genes: WP_085191057.1
Subsystem: Cofactor Metabolism

1. Succinyl-coA reductase (NADPH), EC 1.2.1.76
   H+ + NADPH + Succinyl-CoA ⇌ CoA + NADP+ + Succinic semialdehyde  (cytosol)
   Genes: WP_085188034.1
Subsystem: Oxidoreduction of electron transfer metabolites

1. Hydrogen peroxide reductase (thioredoxin), EC 1.11.1.16
   Hydrogen peroxide + Reduced thioredoxin → 2 H2O + Oxidized thioredoxin  (cytosol)
   Genes: WP_085188468.1 or (WP_085187428.1 and WP_085188583.1) or (WP_085187428.1 and WP_085191532.1) or (WP_085187428.1 and WP_085192505.1)
Subsystem: Cofactor and Prosthetic Group Metabolism

1. Tryptophanase  L cysteine, EC 4.4.1.1, 4.4.1.28, 4.4.1.8
   L-Cysteine + H2O → H+ + Hydrogen sulfide + Ammonium + Pyruvate  (cytosol)
   Genes: WP_085188925.1
Subsystem: Amino acids and related molecules

1. Tryptophan transaminase, EC 2.6.1.27
   2-Oxoglutarate + L-Tryptophan ⇌ L-Glutamate + Indolepyruvate  (cytosol)
   Genes: WP_085188814.1 or WP_085189017.1
Subsystem: Tryptophan metabolism

1. Urease, EC 3.5.1.5
   2 H+ + H2O + Urea → CO2 + 2 Ammonium  (cytosol)
   Genes: WP_085192869.1 and WP_085192870.1 and WP_085192871.1
Subsystem: UREA CYCLE